# Protein export - Kutzneria sp. CA-103260
KEGG pathway kut03060
Organism: Kutzneria sp. CA-103260 (Prokaryotes > Bacteria > Actinomycetota > Kutzneria)
Projected from a reference pathway through KEGG orthologs, so not all of it need apply to this organism.
Class: Genetic Information Processing > Folding, sorting and degradation

Genes
* secY (JJ691_84340): preprotein translocase subunit SecY [K03076]
* secE (JJ691_83830): Protein translocase subunit SecE [K03073]
* secG (JJ691_44680): preprotein translocase subunit SecG [K03075]
* secD_1 (JJ691_46030): preprotein translocase subunit SecD [K03072]
* secF (JJ691_46020): preprotein translocase subunit SecF [K03074]
* yajC (JJ691_46040): Sec translocon accessory complex subunit YajC [K03210]
* yidC_1 (JJ691_24530): preprotein translocase YidC subunit [K03217]
* yidC_2 (JJ691_77730): preprotein translocase YidC subunit [K03217]
* azi (JJ691_61890): accessory Sec system translocase SecA2 [K03070; EC 7.4.2.8]
* secA (JJ691_87480): preprotein translocase subunit SecA [K03070; EC 7.4.2.8]
* ffh (JJ691_92810): signal recognition particle subunit SRP54 [K03106; EC 3.6.5.4]
* ftsY (JJ691_92700): cell division protein FtsY [K03110]
* arsA (JJ691_54960): arsenite-transporting ATPase [K01551; EC 7.3.2.7, 7.3.-.-]
* tatA_1 (JJ691_62010): twin arginine translocase A [K03116]
* tatA_2 (JJ691_99320): twin arginine translocase A [K03116]
* tatB (JJ691_68190): sec-independent protein translocase protein TatB [K03117]
* tatC (JJ691_10720): sec-independent protein translocase protein TatC [K03118]
* lepB_1 (JJ691_92900): signal peptidase I [K03100; EC 3.4.21.89]
* lepB_2 (JJ691_92910): signal peptidase I [K03100; EC 3.4.21.89]
* lspA (JJ691_95050): signal peptidase II [K03101; EC 3.4.23.36]
